A KEGG organism pathway
Organism: Kocuria varians (Prokaryotes > Bacteria > Actinomycetota > Kocuria)
Genes are placed on KEGG's reference pathway by orthology. The organism may not use every step.

[Reaction sequence 1 (genes listed for only part of it)]
Step 1: L-Aspartate => 4-Phospho-L-aspartate. ATP + L-Aspartate <=> ADP + 4-Phospho-L-aspartate (R00480, EC 2.7.2.4). Catalysed by aspartate kinase: ask (CIB50_0000414).
Step 2: 4-Phospho-L-aspartate => L-Aspartate 4-semialdehyde. L-Aspartate 4-semialdehyde + Orthophosphate + NADP+ <=> 4-Phospho-L-aspartate + NADPH + H+ (R02291, EC 1.2.1.11). Catalysed by aspartate-semialdehyde dehydrogenase: asd (CIB50_0000123).
Step 3: L-Aspartate 4-semialdehyde <=> L-Homoserine. L-Homoserine + NAD+ <=> L-Aspartate 4-semialdehyde + NADH + H+ (R01773, EC 1.1.1.3). Catalysed by homoserine dehydrogenase: hom (CIB50_0002212). Alternatively: L-Homoserine + NADP+ <=> L-Aspartate 4-semialdehyde + NADPH + H+ (R01775, EC 1.1.1.3). Catalysed by homoserine dehydrogenase: hom.
Step 4: L-Homoserine <=> O-Succinyl-L-homoserine. Succinyl-CoA + L-Homoserine <=> CoA + O-Succinyl-L-homoserine (R01777, EC 2.3.1.46). Catalysed by homoserine O-acetyltransferase/O-succinyltransferase: metX (CIB50_0001435).
Step 5: O-Succinyl-L-homoserine => L-Cystathionine. O-Succinyl-L-homoserine + L-Cysteine <=> L-Cystathionine + Succinate (R03260, EC 2.5.1.48). Catalysed by cystathionine gamma-synthase: metB (CIB50_0000949), mccB_2 (CIB50_0001210).
Step 6: From the product of step 3: L-Homoserine => O-Phospho-L-homoserine. ATP + L-Homoserine <=> ADP + O-Phospho-L-homoserine (R01771, EC 2.7.1.39). Catalysed by homoserine kinase: thrB (CIB50_0002210).
Step 7: O-Phospho-L-homoserine => L-Cystathionine. Reaction R13363. No gene is listed for this step.
Step 8: L-Cystathionine => L-Homocysteine. L-Cystathionine + H2O <=> L-Homocysteine + Ammonia + Pyruvate (R01286, EC 4.4.1.13). Catalysed by cysteine-S-conjugate beta-lyase: mccB_1 (CIB50_0000602); cysteine-S-conjugate beta-lyase: CIB50_0001606.
Step 9: L-Homocysteine => L-Methionine. 5-Methyltetrahydropteroyltri-L-glutamate + L-Homocysteine <=> Tetrahydropteroyltri-L-glutamate + L-Methionine (R04405, EC 2.1.1.14). Catalysed by 5-methyltetrahydropteroyltriglutamate--homocysteine methyltransferase: metE_2 (CIB50_0000951), metE_1 (CIB50_0000463).

[Reaction sequence 2]
Step 1: L-Serine <=> O-Acetyl-L-serine. L-Serine + Acetyl-CoA <=> O-Acetyl-L-serine + CoA (R00586, EC 2.3.1.30). Catalysed by serine O-acetyltransferase: cysE (CIB50_0001656).
Step 2: O-Acetyl-L-serine + Hydrogen sulfide => L-Cysteine. O-Acetyl-L-serine + Hydrogen sulfide <=> L-Cysteine + Acetate (R00897, EC 2.5.1.47). Catalysed by cysteine synthase: cysK1 (CIB50_0001657), sbnA (CIB50_0000172).

[Reaction sequence 3 (genes listed for only part of it)]
Step 1: L-Methionine => S-Adenosyl-L-methionine. Orthophosphate + Diphosphate + S-Adenosyl-L-methionine <=> ATP + L-Methionine + H2O (R00177, EC 2.5.1.6). Catalysed by S-adenosylmethionine synthetase: metK (CIB50_0001803).
Step 2: S-Adenosyl-L-methionine => S-Adenosyl-L-homocysteine. Reaction R10404. No gene is listed for this step.
Step 3: S-Adenosyl-L-homocysteine => S-Ribosyl-L-homocysteine. S-Adenosyl-L-homocysteine + H2O <=> S-Ribosyl-L-homocysteine + Adenine (R00194, EC 3.2.2.9). Catalysed by adenosylhomocysteine nucleosidase: mtnN (CIB50_0001500).
Step 4: S-Ribosyl-L-homocysteine => L-Homocysteine. S-Ribosyl-L-homocysteine <=> (S)-4,5-Dihydroxypentane-2,3-dione + L-Homocysteine (R01291, EC 4.4.1.21). Catalysed by S-ribosylhomocysteine lyase: luxS (CIB50_0001501).
Step 5: L-Homocysteine => L-Cystathionine. Reaction R10305. No gene is listed for this step.
Step 6: L-Cystathionine <=> L-Cysteine. Reaction R01001. No gene is listed for this step.

[Further reactions]
* 5'-Methylthioadenosine => 5-Methylthio-D-ribose. 5'-Methylthioadenosine + H2O <=> Adenine + 5-Methylthio-D-ribose (R01401, EC 3.2.2.9). Catalysed by adenosylhomocysteine nucleosidase: mtnN.
* 5'-Methylthioadenosine => S-Methyl-5-thio-D-ribose 1-phosphate. 5'-Methylthioadenosine + Orthophosphate <=> Adenine + S-Methyl-5-thio-D-ribose 1-phosphate (R01402, EC 2.4.2.28). Catalysed by purine-nucleoside/S-methyl-5'-thioadenosine phosphorylase / adenosine deaminase: yfiH (CIB50_0001643).
* S-Adenosyl-L-methionine => S-Adenosyl-L-homocysteine. S-Adenosyl-L-methionine + DNA cytosine <=> S-Adenosyl-L-homocysteine + 5-Methylcytosine in DNA (R04858, EC 2.1.1.37). Catalysed by DNA (cytosine-5)-methyltransferase 1: CIB50_0000728, bspRIM (CIB50_0000731), aplIM (CIB50_0000755).
* Methanethiol => L-Methionine. O-Acetyl-L-homoserine + Methanethiol <=> L-Methionine + Acetate (R00651, EC 2.5.1.49). Catalysed by O-acetylhomoserine (thiol)-lyase: megL_1 (CIB50_0000950), megL_2 (CIB50_0001434), mgl (CIB50_0000443).
* L-Homoserine => O-Acetyl-L-homoserine. Acetyl-CoA + L-Homoserine <=> CoA + O-Acetyl-L-homoserine (R01776, EC 2.3.1.31). Catalysed by homoserine O-acetyltransferase/O-succinyltransferase: metX.
* O-Acetyl-L-homoserine => L-Homocysteine. O-Acetyl-L-homoserine + Hydrogen sulfide <=> L-Homocysteine + Acetate (R01287, EC 2.5.1.49). Catalysed by O-acetylhomoserine (thiol)-lyase: megL_1, megL_2, mgl.
* O-Acetyl-L-homoserine => L-Homocysteine. O-Acetyl-L-homoserine + Thiosulfate + Thioredoxin + H+ <=> L-Homocysteine + Sulfite + Thioredoxin disulfide + Acetate (R02026). Catalysed by cystathionine gamma-synthase: metB, mccB_2; O-acetylhomoserine (thiol)-lyase: megL_1, megL_2, mgl.
* O-Acetyl-L-homoserine => L-Cystathionine. O-Acetyl-L-homoserine + L-Cysteine <=> L-Cystathionine + Acetate (R03217, EC 2.5.1.48). Catalysed by cystathionine gamma-synthase: metB, mccB_2.
* O-Succinyl-L-homoserine => 2-Oxobutanoate. O-Succinyl-L-homoserine + H2O <=> 2-Oxobutanoate + Succinate + Ammonia (R00999, EC 2.5.1.48). Catalysed by cystathionine gamma-synthase: metB, mccB_2.
* 2-Oxobutanoate <=> (S)-2-Aminobutanoate. (S)-2-Aminobutanoate + 2-Oxoglutarate <=> 2-Oxobutanoate + L-Glutamate (R10991, EC 2.6.1.42). Catalysed by branched-chain amino acid aminotransferase: ilvE (CIB50_0002149).
* O-Succinyl-L-homoserine => L-Homocysteine. O-Succinyl-L-homoserine + Hydrogen sulfide <=> L-Homocysteine + Succinate (R01288, EC 2.5.1.48). Catalysed by cystathionine gamma-synthase: metB, mccB_2.
* L-Cysteine <=> Pyruvate. L-Cysteine + H2O <=> Hydrogen sulfide + Pyruvate + Ammonia (R00782, EC 4.4.1.13). Catalysed by cysteine-S-conjugate beta-lyase: mccB_1; cysteine-S-conjugate beta-lyase: CIB50_0001606.
* 3-Sulfino-L-alanine => 3-Sulfinylpyruvate. 3-Sulfino-L-alanine + 2-Oxoglutarate <=> 3-Sulfinylpyruvate + L-Glutamate (R02619, EC 2.6.1.1). Catalysed by aspartate aminotransferase: CIB50_0000107.
* Mercaptopyruvate => 3-Mercaptolactate. 3-Mercaptolactate + NAD+ <=> Mercaptopyruvate + NADH + H+ (R03104, EC 1.1.1.27). Catalysed by L-lactate dehydrogenase: ldh2 (CIB50_0000187).
* Mercaptopyruvate => Pyruvate. Mercaptopyruvate + Thioredoxin <=> Hydrogen sulfide + Pyruvate + Thioredoxin disulfide (R03105, EC 2.8.1.2). Catalysed by thiosulfate/3-mercaptopyruvate sulfurtransferase: sseA_1 (CIB50_0000847), sseA_2 (CIB50_0001722).
* L-Cysteine <=> Mercaptopyruvate. L-Cysteine + 2-Oxoglutarate <=> Mercaptopyruvate + Glutamate (R00896, EC 2.6.1.1). Catalysed by aspartate aminotransferase: CIB50_0000107.
* L-Cysteate <=> 3-Sulfopyruvate. L-Cysteate + 2-Oxoglutarate <=> 3-Sulfopyruvate + L-Glutamate (R02433, EC 2.6.1.1). Catalysed by aspartate aminotransferase: CIB50_0000107.
* L-Cystine => Thiocysteine. L-Cystine + H2O <=> Pyruvate + Ammonia + Thiocysteine (R02408, EC 4.4.1.13). Catalysed by cysteine-S-conjugate beta-lyase: mccB_1; cysteine-S-conjugate beta-lyase: CIB50_0001606.
* L-Serine => Dehydroalanine. L-Serine <=> Dehydroalanine + H2O (R00590, EC 4.3.1.17). Catalysed by L-serine dehydratase: sdaA (CIB50_0000638).
* O-Phospho-L-serine <=> 3-Phosphonooxypyruvate. O-Phospho-L-serine + 2-Oxoglutarate <=> 3-Phosphonooxypyruvate + L-Glutamate (R04173, EC 2.6.1.52). Catalysed by phosphoserine aminotransferase: serC (CIB50_0001267).
* 3-Phosphonooxypyruvate <=> 3-Phospho-D-glycerate. 3-Phospho-D-glycerate + NAD+ <=> 3-Phosphonooxypyruvate + NADH + H+ (R01513, EC 1.1.1.95). Catalysed by D-3-phosphoglycerate dehydrogenase / 2-oxoglutarate reductase: serA (CIB50_0000984).
* O-Phospho-L-serine => L-Cysteine. O-Phospho-L-serine + Hydrogen sulfide <=> L-Cysteine + Orthophosphate (R07274, EC 2.5.1.47). Catalysed by cysteine synthase: cysK1, sbnA.
* (2R)-3-Sulfolactate <=> 3-Sulfopyruvate. (2R)-3-Sulfolactate + NAD+ <=> 3-Sulfopyruvate + NADH + H+ (R07136, EC 1.1.1.37). Catalysed by malate dehydrogenase: mdh (CIB50_0002358).

This pathway is Cysteine and methionine metabolism - Kocuria varians.
KEGG pathway kvr00270
Class: Metabolism > Amino acid metabolism

[Modules complete in this genome]
* Cysteine biosynthesis, serine => cysteine (M00021)
* Methionine biosynthesis, aspartate => homoserine => methionine (M00017)
